Protein modification > phosphorylation > TKL protein kinase superfamily > MLK protein kinase families > protein kinase (MLK-II)
Panicum hallii, MapMan bin assignment (PLAZA 5.0)

Identifier: 18.4.1.31.2
Parent bin: Protein modification > phosphorylation > TKL protein kinase superfamily > MLK protein kinase families

Genes assigned to this bin (1):
- Pahal.4G072100
